# RNA biosynthesis > DNA-dependent RNA polymerase (Pol) complexes > Pol V catalytic components > subunit 2

Organism: Schrenkiella parvula
Source: MapMan bin assignment (PLAZA 5.0)

Genes assigned to this bin (1):
- Sp3g16210

Identifier: 15.1.5.2
Parent bin: RNA biosynthesis > DNA-dependent RNA polymerase (Pol) complexes > Pol V catalytic components
